# Retinol metabolism - Halyomorpha halys (brown marmorated stink bug)
KEGG pathway hhal00830
Organism: Halyomorpha halys (brown marmorated stink bug) (Eukaryotes > Animals > Insects > other Insecta)
The steps and any description are KEGG's general ones. This genome's genes are matched to them by orthology.
Class: Metabolism > Metabolism of cofactors and vitamins

## Reactions
* beta-Carotene => Retinal. beta-Carotene + Oxygen <=> 2 Retinal (R00032, EC 1.13.11.63). Catalysed by beta-carotene 15,15'-dioxygenase: 106681006.
* Retinoate => all-trans-Retinoyl-beta-glucuronide. Retinoate + UDP-glucuronate <=> all-trans-Retinoyl-beta-glucuronide + UDP (R02902, EC 2.4.1.17). Catalysed by glucuronosyltransferase: 106678196, 106679193, 106679603, 106679610, 106679611, 106680570, 106680609, 106682323, 106684365, 106686068, 106686765, 106687193, 106687194, 106687201, 106687515, 106687517, 106687519, 106687520, 106687524, 106687525, 106688308, 106688310, 106688938, 106688940, 106688945, 106688946, 106688979, 106691584, 106691866.
* Retinoate => all-trans-18-Hydroxyretinoic acid. Retinoate + [Reduced NADPH---hemoprotein reductase] + Oxygen <=> all-trans-18-Hydroxyretinoic acid + [Oxidized NADPH---hemoprotein reductase] + H2O (R08390, EC 1.14.14.1). Catalysed by cytochrome P450 family 3 subfamily A: 106680993, 106691458, 106691459.
* Retinoate => all-trans-5,6-Epoxyretinoic acid. Retinoate + NADPH + H+ + Oxygen <=> all-trans-5,6-Epoxyretinoic acid + NADP+ + H2O (R08391, EC 1.14.14.1). Catalysed by cytochrome P450 family 3 subfamily A: 106680993, 106691458, 106691459.
* Retinoate => all-trans-4-Hydroxyretinoic acid. Retinoate + [Reduced NADPH---hemoprotein reductase] + Oxygen <=> all-trans-4-Hydroxyretinoic acid + [Oxidized NADPH---hemoprotein reductase] + H2O (R08392, EC 1.14.14.1). Catalysed by cytochrome P450 family 3 subfamily A: 106680993, 106691458, 106691459.
* 11-cis-Retinol => 11-cis-Retinyl palmitate. Palmitoyl-CoA + 11-cis-Retinol <=> CoA + 11-cis-Retinyl palmitate (R08381, EC 2.3.1.76). Catalysed by diacylglycerol O-acyltransferase 1: mdy (106689225).
* 9-cis-Retinol <=> 9-cis-Retinal. 9-cis-Retinol + NADP+ <=> 9-cis-Retinal + NADPH + H+ (R08383, EC 1.1.1.-). Catalysed by dehydrogenase/reductase SDR family member 4: Dhrs4 (106686247).
* Retinol <=> Retinal. Retinol + NAD+ <=> Retinal + NADH + H+ (R02124, EC 1.1.1.1). Catalysed by S-(hydroxymethyl)glutathione dehydrogenase / alcohol dehydrogenase: Fdh (106686876).
* Retinol => Retinyl ester. Acyl-CoA + Retinol <=> CoA + Retinyl ester (R02366, EC 2.3.1.76). Catalysed by diacylglycerol O-acyltransferase 1: mdy.
* Retinol <=> Retinyl palmitate. Palmitoyl-CoA + Retinol <=> CoA + Retinyl palmitate (R02367, EC 2.3.1.76). Catalysed by diacylglycerol O-acyltransferase 1: mdy.
* Retinol <=> Retinal. Retinol + NADP+ <=> Retinal + NADPH + H+ (R08379, EC 1.1.1.300, 1.1.1.-). Catalysed by dehydrogenase/reductase SDR family member 4: Dhrs4.
